L-phenylalanine degradation in Streptomyces coelicoflavus

Class: Amino-acid degradation. Proteins placed by automatic annotation (unreviewed entries).

Sub-pathway: acetoacetate and fumarate from L-phenylalanine
Step 4 of 6: homogentisate 1,2-dioxygenase (EC 1.13.11.5). Genes: hmgA (G3I46_12250, A0A6N9UQB7)
  homogentisate + O2 = 4-maleylacetoacetate + H(+) [RHEA:15449]

Not placed at a step:
Other members. Genes: fahA (G3I46_07610, A0A6N9UI59)
